One subsystem of EMBL GEMs Flaviramulus basaltis DSM 18180, a genome-scale metabolic model of Flaviramulus basaltis DSM 18180: 87 reactions and 28 genes.
The model file names no subsystems; reactions are grouped by the subsystem or pathway that their identifiers have in BiGG, VMH, KEGG or MetaCyc, so a group may be only a fragment of its pathway.

1. 1,2 diacylglycerol transport via flipping (periplasm to cytoplasm, n-C14:1)
   1,2-Diacyl-sn-glycerol (ditetradec-7-enoyl, n-C14:1) [periplasm] => 1,2-Diacyl-sn-glycerol (ditetradec-7-enoyl, n-C14:1) [cytosol]

2. 2-Acyl-sn-glycero-3-phosphatidate (n-C14:1) transporter via facilitated diffusion (periplasm)
   2-tetradec-7-enoyl-sn-glycerol 3-phosphate [periplasm] => 2-tetradec-7-enoyl-sn-glycerol 3-phosphate [cytosol]

3. 2-Acyl-sn-glycero-3-phosphoethanolamine (n-C12:0) transporter via facilitated diffusion (periplasm)
   2-Acyl-sn-glycero-3-phosphoethanolamine (n-C12:0) [periplasm] => 2-Acyl-sn-glycero-3-phosphoethanolamine (n-C12:0) [cytosol]

4. 2-Acyl-sn-glycero-3-phosphoethanolamine (n-C14:1) transporter via facilitated diffusion (periplasm)
   2-Acyl-sn-glycero-3-phosphoethanolamine (n-C14:1) [periplasm] => 2-Acyl-sn-glycero-3-phosphoethanolamine (n-C14:1) [cytosol]

5. 2-Acyl-sn-glycero-3-phosphoethanolamine (n-C16:1) transporter via facilitated diffusion (periplasm)
   2-Acyl-sn-glycero-3-phosphoethanolamine (n-C16:1) [periplasm] => 2-Acyl-sn-glycero-3-phosphoethanolamine (n-C16:1) [cytosol]

6. 2-Acyl-sn-glycero-3-phosphoethanolamine (n-C18:1) transporter via facilitated diffusion (periplasm)
   2-Acyl-sn-glycero-3-phosphoethanolamine (n-C18:1) [periplasm] => 2-Acyl-sn-glycero-3-phosphoethanolamine (n-C18:1) [cytosol]

7. H+/Isovalerate symport (periplasm)
   H+ [periplasm] + 3-Methylbutanoic acid [periplasm] => H+ [cytosol] + 3-Methylbutanoic acid [cytosol]
   Genes: WP_072402610.1

8. Na+/Isovalerate symport (periplasm)
   Sodium [periplasm] + 3-Methylbutanoic acid [periplasm] => Sodium [cytosol] + 3-Methylbutanoic acid [cytosol]
   Genes: WP_072402610.1

9. 3OXOADPt LPAREN pp RPAREN
   H+ [periplasm] + 3-Oxoadipate [periplasm] <=> H+ [cytosol] + 3-Oxoadipate [cytosol]

10. 4 hydroxyphenylacetate transport in via proton symport periplasm
   H+ [periplasm] + 4-Hydroxyphenylacetate [periplasm] => H+ [cytosol] + 4-Hydroxyphenylacetate [cytosol]
   Genes: WP_072403169.1

11. 4-hydroxy-L-threonine transport
   H+ [periplasm] + 4-Hydroxy-L-threonine [periplasm] <=> 4-Hydroxy-L-threonine [cytosol] + H+ [cytosol]

12. Acetate reversible transport via proton symport (periplasm)
   Acetate [periplasm] + H+ [periplasm] <=> Acetate [cytosol] + H+ [cytosol]
   Genes: WP_072402610.1

13. Na+/Acetate symport (periplasm)
   Acetate [periplasm] + Sodium [periplasm] <=> Acetate [cytosol] + Sodium [cytosol]
   Genes: WP_072402610.1

14. D-alanyl-D-alanine (DalaDala) transport via ABC system (periplasm)
   ATP [cytosol] + H2O [cytosol] + D-Alanyl-D-alanine [periplasm] => ADP [cytosol] + D-Alanyl-D-alanine [cytosol] + H+ [cytosol] + Phosphate [cytosol]

15. L-aspartate transport in via proton symport (periplasm)
   L-Aspartate [periplasm] + H+ [periplasm] => L-Aspartate [cytosol] + H+ [cytosol]
   Genes: WP_072401308.1 or WP_072403556.1

16. Butyrate transport via proton symport, reversible (periplasm)
   Butyrate (n-C4:0) [periplasm] + H+ [periplasm] <=> Butyrate (n-C4:0) [cytosol] + H+ [cytosol]
   Genes: WP_072402610.1

17. Butyrate transport via sodium symport (periplasm)
   Butyrate (n-C4:0) [periplasm] + Sodium [periplasm] => Butyrate (n-C4:0) [cytosol] + Sodium [cytosol]
   Genes: WP_072402610.1

18. Catechol transport via diffusion   periplasm
   Catechol [periplasm] <=> Catechol [cytosol]

19. CO2 transporter via diffusion (periplasm)
   CO2 [periplasm] <=> CO2 [cytosol]
   Genes: none (spontaneous)

20. L-cysteine export via facilitated transport
   L-Cysteine [cytosol] => L-Cysteine [periplasm]
   Genes: WP_072401137.1

21. D-arabinose transport via proton antiport (periplasm)
   H+ [periplasm] + D Arabinose [cytosol] => H+ [cytosol] + D Arabinose [periplasm]
   Genes: WP_072402147.1

22. Ethanol reversible transport via diffusion (periplasm)
   Ethanol [periplasm] <=> Ethanol [cytosol]
   Genes: none (spontaneous)

23. Fatty-acid--CoA ligase (isobutanoate transport via vectoral Co-A coupling)
   ATP [cytosol] + CoA [cytosol] + H+ [periplasm] + Isobutyrate [periplasm] => AMP [cytosol] + H+ [cytosol] + Diphosphate [cytosol] + Isobutyryl-CoA [cytosol]

24. D-fructuronate transport via proton symport, reversible (periplasm)
   D-Fructuronate [periplasm] + H+ [periplasm] <=> D-Fructuronate [cytosol] + H+ [cytosol]

25. L-fucose transport via proton symport (periplasm)
   L-Fucose [periplasm] + H+ [periplasm] <=> L-Fucose [cytosol] + H+ [cytosol]
   Genes: WP_072400523.1

26. Fumarate transport via proton symport (3 H) (periplasm)
   Fumarate [periplasm] + 3 H+ [periplasm] => Fumarate [cytosol] + 3 H+ [cytosol]
   Genes: WP_072403725.1

27. Succinate:fumarate antiporter (periplasm)
   Succinate [cytosol] + Fumarate [periplasm] <=> Fumarate [cytosol] + Succinate [periplasm]
   Genes: WP_072403725.1

28. Sn-glycerol-3-phosphoglycerol transport via ABC system (periplasm)
   ATP [cytosol] + H2O [cytosol] + Glycerophosphoglycerol [periplasm] => ADP [cytosol] + Glycerophosphoglycerol [cytosol] + H+ [cytosol] + Phosphate [cytosol]

29. D-galactose transport in via proton symport (periplasm)
   D-Galactose [periplasm] + H+ [periplasm] => D-Galactose [cytosol] + H+ [cytosol]
   Genes: WP_072402205.1

30. D-galacturonate transport via proton symport, reversible (periplasm)
   D-Galacturonate [periplasm] + H+ [periplasm] <=> D-Galacturonate [cytosol] + H+ [cytosol]
   Genes: WP_072402845.1

31. D-gluconate transport via proton symport, reversible (periplasm)
   D-Gluconate [periplasm] + H+ [periplasm] <=> D-Gluconate [cytosol] + H+ [cytosol]
   Genes: WP_072401450.1 or WP_072402474.1

32. D-glucose transport in via proton symport (periplasm)
   D-Glucose [periplasm] + H+ [periplasm] => D-Glucose [cytosol] + H+ [cytosol]
   Genes: WP_072402205.1

33. D-glucuronate transport via proton symport, reversible (periplasm)
   D-Glucuronate [periplasm] + H+ [periplasm] <=> D-Glucuronate [cytosol] + H+ [cytosol]
   Genes: WP_072402845.1

34. L-glutamate transport via proton symport, reversible (periplasm)
   L-Glutamate [periplasm] + H+ [periplasm] <=> L-Glutamate [cytosol] + H+ [cytosol]
   Genes: WP_072401308.1 or WP_072403556.1

35. Sn-Glycerol 3-phosphate transport via ABC system (periplasm), EC 3.6.3.20
   ATP [cytosol] + H2O [cytosol] + Glycerol 3-phosphate [periplasm] => ADP [cytosol] + Glycerol 3-phosphate [cytosol] + H+ [cytosol] + Phosphate [cytosol]

36. Glycerol transport via channel (periplasm)
   Glycerol [cytosol] <=> Glycerol [periplasm]
   Genes: none (spontaneous)

37. Guanine transport via diffusion (periplasm)
   Guanine [periplasm] <=> Guanine [cytosol]

38. H2O transport via diffusion (periplasm)
   H2O [periplasm] <=> H2O [cytosol]
   Genes: WP_072401052.1 (can also be spontaneous)

39. Hydrogen transport diffusion (periplasm)
   H2 [periplasm] <=> H2 [cytosol]
   Genes: none (spontaneous)

40. Hypoxanthine transport (periplasm)
   Hypoxanthine [periplasm] <=> Hypoxanthine [cytosol]

41. L-isoleucine reversible transport via proton symport (periplasm)
   H+ [periplasm] + L-Isoleucine [periplasm] <=> H+ [cytosol] + L-Isoleucine [cytosol]
   Genes: WP_072400189.1

42. Na+/myo-inositol symporter (periplasm)
   Myo-Inositol [periplasm] + Sodium [periplasm] => Myo-Inositol [cytosol] + Sodium [cytosol]
   Genes: WP_072403252.1

43. KDO(2)-lipid IV A transport via ABC system (periplasm)
   ATP [cytosol] + H2O [cytosol] + KDO(2)-lipid IV(A) [cytosol] => ADP [cytosol] + H+ [cytosol] + Phosphate [cytosol] + KDO(2)-lipid IV(A) [periplasm]
   Genes: WP_072401757.1 or WP_072401879.1

44. L-alanyl-D-glutamate transport in via proton symport (periplasm)
   L-alanine-D-glutamate [periplasm] + H+ [periplasm] => L-alanine-D-glutamate [cytosol] + H+ [cytosol]
   Genes: WP_072402801.1

45. L-alanyl-L-glutamate transport in via proton symport (periplasm)
   L-alanine-L-glutamate [periplasm] + H+ [periplasm] => L-alanine-L-glutamate [cytosol] + H+ [cytosol]
   Genes: WP_072402801.1

46. L-leucine reversible transport via proton symport (periplasm)
   H+ [periplasm] + L-Leucine [periplasm] <=> H+ [cytosol] + L-Leucine [cytosol]
   Genes: WP_072400189.1

47. Melibiose transport in via symport (periplasm)
   H+ [periplasm] + Melibiose [periplasm] => H+ [cytosol] + Melibiose [cytosol]

48. Methanol reversible transport via diffusion (periplasm)
   Methanol [periplasm] <=> Methanol [cytosol]
   Genes: none (spontaneous)

49. NMN permease (periplasm)
   NMN [periplasm] => NMN [cytosol]
   Genes: WP_072400157.1

50. Nitrate transport in via proton symport (periplasm)
   H+ [periplasm] + Nitrate [periplasm] => H+ [cytosol] + Nitrate [cytosol]

51. Oxalate:Formate antiporter (periplasm)
   Formate [cytosol] + Oxalate [periplasm] <=> Oxalate [cytosol] + Formate [periplasm]

52. Phosphatidate transport via ABC system (n-C12:0, periplasm)
   ATP [cytosol] + H2O [cytosol] + 1,2-didodecanoyl-sn-glycerol 3-phosphate [cytosol] => ADP [cytosol] + H+ [cytosol] + Phosphate [cytosol] + 1,2-didodecanoyl-sn-glycerol 3-phosphate [periplasm]
   Genes: WP_072401757.1 or WP_072401879.1

53. Phosphatidate transport via ABC system (n-C14:0, periplasm)
   ATP [cytosol] + H2O [cytosol] + 1,2-ditetradecanoyl-sn-glycerol 3-phosphate [cytosol] => ADP [cytosol] + H+ [cytosol] + Phosphate [cytosol] + 1,2-ditetradecanoyl-sn-glycerol 3-phosphate [periplasm]
   Genes: WP_072401757.1 or WP_072401879.1

54. Phosphatidate transport via ABC system (n-C14:1, periplasm)
   ATP [cytosol] + H2O [cytosol] + 1,2-ditetradec-7-enoyl-sn-glycerol 3-phosphate [cytosol] => ADP [cytosol] + H+ [cytosol] + Phosphate [cytosol] + 1,2-ditetradec-7-enoyl-sn-glycerol 3-phosphate [periplasm]
   Genes: WP_072401757.1 or WP_072401879.1

55. Phosphatidate transport via ABC system (n-C16:0, periplasm)
   ATP [cytosol] + H2O [cytosol] + 1,2-dihexadecanoyl-sn-glycerol 3-phosphate [cytosol] => ADP [cytosol] + H+ [cytosol] + Phosphate [cytosol] + 1,2-dihexadecanoyl-sn-glycerol 3-phosphate [periplasm]
   Genes: WP_072401757.1 or WP_072401879.1

56. Phosphatidate transport via ABC system (n-C16:1, periplasm)
   ATP [cytosol] + H2O [cytosol] + 1,2-dihexadec-9-enoyl-sn-glycerol 3-phosphate [cytosol] => ADP [cytosol] + H+ [cytosol] + Phosphate [cytosol] + 1,2-dihexadec-9-enoyl-sn-glycerol 3-phosphate [periplasm]
   Genes: WP_072401757.1 or WP_072401879.1

57. Phosphatidate transport via ABC system (n-C18:0, periplasm)
   ATP [cytosol] + H2O [cytosol] + 1,2-dioctadecanoyl-sn-glycerol 3-phosphate [cytosol] => ADP [cytosol] + H+ [cytosol] + Phosphate [cytosol] + 1,2-dioctadecanoyl-sn-glycerol 3-phosphate [periplasm]
   Genes: WP_072401757.1 or WP_072401879.1

58. Phosphatidate transport via ABC system (n-C18:1, periplasm)
   ATP [cytosol] + H2O [cytosol] + 1,2-dioctadec-11-enoyl-sn-glycerol 3-phosphate [cytosol] => ADP [cytosol] + H+ [cytosol] + Phosphate [cytosol] + 1,2-dioctadec-11-enoyl-sn-glycerol 3-phosphate [periplasm]
   Genes: WP_072401757.1 or WP_072401879.1

59. Phenylacetic acid transport via sodium symport MSF
   Sodium [periplasm] + Phenylacetic acid [periplasm] <=> Sodium [cytosol] + Phenylacetic acid [cytosol]

60. Phosphatidylethanolamine transport via ABC system (n-C12:0, periplasm)
   ATP [cytosol] + H2O [cytosol] + Phosphatidylethanolamine (didodecanoyl, n-C12:0) [cytosol] => ADP [cytosol] + H+ [cytosol] + Phosphate [cytosol] + Phosphatidylethanolamine (didodecanoyl, n-C12:0) [periplasm]
   Genes: WP_072401401.1 or WP_072401757.1 or WP_072401879.1

61. Phosphatidylethanolamine transport via ABC system (n-C14:0, periplasm)
   ATP [cytosol] + H2O [cytosol] + Phosphatidylethanolamine (ditetradecanoyl, n-C14:0) [cytosol] => ADP [cytosol] + H+ [cytosol] + Phosphate [cytosol] + Phosphatidylethanolamine (ditetradecanoyl, n-C14:0) [periplasm]
   Genes: WP_072401757.1 or WP_072401879.1

62. Phosphatidylethanolamine transport via ABC system (n-C14:1, periplasm)
   ATP [cytosol] + H2O [cytosol] + Phosphatidylethanolamine (ditetradec-7-enoyl, n-C14:1) [cytosol] => ADP [cytosol] + H+ [cytosol] + Phosphate [cytosol] + Phosphatidylethanolamine (ditetradec-7-enoyl, n-C14:1) [periplasm]
   Genes: WP_072401757.1 or WP_072401879.1

63. Phosphatidylethanolamine transport via ABC system (n-C16:0, periplasm)
   ATP [cytosol] + H2O [cytosol] + Phosphatidylethanolamine (dihexadecanoyl, n-C16:0) [cytosol] => ADP [cytosol] + H+ [cytosol] + Phosphate [cytosol] + Phosphatidylethanolamine (dihexadecanoyl, n-C16:0) [periplasm]
   Genes: WP_072401401.1 or WP_072401757.1 or WP_072401879.1

64. Phosphatidylethanolamine transport via ABC system (n-C16:1, periplasm)
   ATP [cytosol] + H2O [cytosol] + Phosphatidylethanolamine (dihexadec-9enoyl, n-C16:1) [cytosol] => ADP [cytosol] + H+ [cytosol] + Phosphate [cytosol] + Phosphatidylethanolamine (dihexadec-9enoyl, n-C16:1) [periplasm]
   Genes: WP_072401401.1 or WP_072401757.1 or WP_072401879.1

65. Phosphatidylethanolamine transport via ABC system (n-C18:0, periplasm)
   ATP [cytosol] + H2O [cytosol] + Phosphatidylethanolamine (dioctadecanoyl, n-C18:0) [cytosol] => ADP [cytosol] + H+ [cytosol] + Phosphate [cytosol] + Phosphatidylethanolamine (dioctadecanoyl, n-C18:0) [periplasm]
   Genes: WP_072401401.1 or WP_072401757.1 or WP_072401879.1

66. Phosphatidylethanolamine transport via ABC system (n-C18:1, periplasm)
   ATP [cytosol] + H2O [cytosol] + Phosphatidylethanolamine (dioctadec-11-enoyl, n-C18:1) [cytosol] => ADP [cytosol] + H+ [cytosol] + Phosphate [cytosol] + Phosphatidylethanolamine (dioctadec-11-enoyl, n-C18:1) [periplasm]
   Genes: WP_072401401.1 or WP_072401757.1 or WP_072401879.1

67. Phosphatidylglycerol transport via ABC system (n-C12:0, periplasm)
   ATP [cytosol] + H2O [cytosol] + Phosphatidylglycerol (didodecanoyl, n-C12:0) [cytosol] => ADP [cytosol] + H+ [cytosol] + Phosphate [cytosol] + Phosphatidylglycerol (didodecanoyl, n-C12:0) [periplasm]
   Genes: WP_072401757.1 or WP_072401879.1

68. Phosphatidylglycerol transport via ABC system (n-C14:0, periplasm)
   ATP [cytosol] + H2O [cytosol] + Phosphatidylglycerol (ditetradecanoyl, n-C14:0) [cytosol] => ADP [cytosol] + H+ [cytosol] + Phosphate [cytosol] + Phosphatidylglycerol (ditetradecanoyl, n-C14:0) [periplasm]
   Genes: WP_072401757.1 or WP_072401879.1

69. Phosphatidylglycerol transport via ABC system (n-C14:1, periplasm)
   ATP [cytosol] + H2O [cytosol] + Phosphatidylglycerol (ditetradec-7-enoyl, n-C14:1) [cytosol] => ADP [cytosol] + H+ [cytosol] + Phosphate [cytosol] + Phosphatidylglycerol (ditetradec-7-enoyl, n-C14:1) [periplasm]
   Genes: WP_072401757.1 or WP_072401879.1

70. Phosphatidylglycerol transport via ABC system (n-C16:0, periplasm)
   ATP [cytosol] + H2O [cytosol] + Phosphatidylglycerol (dihexadecanoyl, n-C16:0) [cytosol] => ADP [cytosol] + H+ [cytosol] + Phosphate [cytosol] + Phosphatidylglycerol (dihexadecanoyl, n-C16:0) [periplasm]
   Genes: WP_072401757.1 or WP_072401879.1

71. Phosphatidylglycerol transport via ABC system (n-C16:1, periplasm)
   ATP [cytosol] + H2O [cytosol] + Phosphatidylglycerol (dihexadec-9-enoyl, n-C16:1) [cytosol] => ADP [cytosol] + H+ [cytosol] + Phosphate [cytosol] + Phosphatidylglycerol (dihexadec-9-enoyl, n-C16:1) [periplasm]
   Genes: WP_072401757.1 or WP_072401879.1

72. Phosphatidylglycerol transport via ABC system (n-C18:0, periplasm)
   ATP [cytosol] + H2O [cytosol] + Phosphatidylglycerol (dioctadecanoyl, n-C18:0) [cytosol] => ADP [cytosol] + H+ [cytosol] + Phosphate [cytosol] + Phosphatidylglycerol (dioctadecanoyl, n-C18:0) [periplasm]
   Genes: WP_072401757.1 or WP_072401879.1

73. Phosphatidylglycerol transport via ABC system (n-C18:1, periplasm)
   ATP [cytosol] + H2O [cytosol] + Phosphatidylglycerol (dioctadec-11-enoyl, n-C18:1) [cytosol] => ADP [cytosol] + H+ [cytosol] + Phosphate [cytosol] + Phosphatidylglycerol (dioctadec-11-enoyl, n-C18:1) [periplasm]
   Genes: WP_072401757.1 or WP_072401879.1

74. Phosphatidylglycerophosphate transport via ABC system (n-C12:0, periplasm)
   ATP [cytosol] + H2O [cytosol] + Phosphatidylglycerophosphate (didodecanoyl, n-C12:0) [cytosol] => ADP [cytosol] + H+ [cytosol] + Phosphate [cytosol] + Phosphatidylglycerophosphate (didodecanoyl, n-C12:0) [periplasm]
   Genes: WP_072401401.1 or WP_072401757.1 or WP_072401879.1

75. Protoheme transport via ABC system (periplasm), EC 3.6.3.41
   ATP [cytosol] + H2O [cytosol] + Protoheme [cytosol] => ADP [cytosol] + H+ [cytosol] + Phosphate [cytosol] + Protoheme [periplasm]

76. Inorganic diphosphatase (one proton translocation) (periplasm), EC 3.6.1.1
   H2O [cytosol] + Diphosphate [cytosol] => 2 Phosphate [cytosol] + H+ [periplasm]
   Genes: WP_072400812.1

77. H+/Propionate symporter (periplasm)
   H+ [periplasm] + Propionate (n-C3:0) [periplasm] => H+ [cytosol] + Propionate (n-C3:0) [cytosol]
   Genes: WP_072402610.1

78. Na+/Propionate symporter (periplasm)
   Sodium [periplasm] + Propionate (n-C3:0) [periplasm] => Sodium [cytosol] + Propionate (n-C3:0) [cytosol]
   Genes: WP_072402610.1

79. Pyruvate reversible transport via proton symport (periplasm)
   H+ [periplasm] + Pyruvate [periplasm] <=> H+ [cytosol] + Pyruvate [cytosol]
   Genes: WP_072402610.1

80. Pyruvate transport via sodium symport
   Sodium [periplasm] + Pyruvate [periplasm] => Sodium [cytosol] + Pyruvate [cytosol]
   Genes: WP_072402610.1

81. Taurine transport via ABC system (periplasm), EC 3.6.3.36
   ATP [cytosol] + H2O [cytosol] + Taurine [periplasm] => ADP [cytosol] + H+ [cytosol] + Phosphate [cytosol] + Taurine [cytosol]

82. Toluene transport via diffusion
   Toluene [periplasm] <=> Toluene [cytosol]

83. L-valine reversible transport via proton symport (periplasm)
   H+ [periplasm] + L-Valine [periplasm] <=> H+ [cytosol] + L-Valine [cytosol]
   Genes: WP_072400189.1

84. D-xylose transport in via proton symport (periplasm)
   H+ [periplasm] + D-Xylose [periplasm] => H+ [cytosol] + D-Xylose [cytosol]
   Genes: WP_072402205.1 or WP_072402834.1

85. L-xylulose transport in via proton symport (periplasm)
   H+ [periplasm] + L-Xylulose [periplasm] => H+ [cytosol] + L-Xylulose [cytosol]
   Genes: WP_072402160.1 and WP_072402162.1 and WP_072402163.1

86. Indole transport via proton symport, irreversible (periplasm)
   H+ [cytosol] + Indole [cytosol] => H+ [periplasm] + Indole [periplasm]
   Genes: WP_072400587.1 or (WP_072400587.1 and WP_072400588.1) or (WP_072400587.1 and WP_072400588.1 and WP_084647892.1)

87. Indole transport via proton symport, reversible (periplasm)
   H+ [periplasm] + Indole [periplasm] <=> H+ [cytosol] + Indole [cytosol]

Genes: WP_072402610.1, WP_072403169.1, WP_072401308.1, WP_072403556.1, WP_072401137.1, WP_072402147.1, WP_072400523.1, WP_072403725.1, WP_072402205.1, WP_072402845.1, WP_072401450.1, WP_072402474.1, WP_072401052.1, WP_072400189.1, WP_072400587.1, WP_072400588.1, WP_084647892.1, WP_072403252.1, WP_072401757.1, WP_072401879.1, WP_072402801.1, WP_072400157.1, WP_072401401.1, WP_072400812.1, WP_072402834.1, WP_072402160.1, WP_072402162.1, WP_072402163.1

Subsystem: Transport, Inner Membrane